# Protein homeostasis > ubiquitin-proteasome system > ubiquitin-fold protein conjugation > ubiquitin conjugation (ubiquitylation) > polyubiquitination > Ubc13-Uev1 conjugating E2 complex > component Uev1

Organism: Chenopodium quinoa
Source: MapMan bin assignment (MapMan store resource 546)

Genes assigned to this bin (6):
aur62017516-ra, aur62020249-ra, aur62027818-ra, aur62013127-ra, aur62001533-ra, aur62015059-ra

Identifier: 19.2.2.1.5.1.2
Parent bin: Protein homeostasis > ubiquitin-proteasome system > ubiquitin-fold protein conjugation > ubiquitin conjugation (ubiquitylation) > polyubiquitination > Ubc13-Uev1 conjugating E2 complex
